One subsystem of Hypericibacter-adhaerens (paromita98/RECONSTRUCTION-OF-GENOME-SCALE-METABOLIC-MODEL), a genome-scale metabolic model of Hypericibacter adhaerens: 3 reactions and 1 gene.

1. polyphosphate kinase, EC 2.7.4.1
   PPi + ATP <-> ADP + Triphosphate  (cytosol)
   Genes: NZ_CP042582_1_3472182_3470110

2. Guanosine 3'-diphosphate 5'-triphosphate 5'-phosphohydrolase, EC 3.6.1.11
   H2O + Guanosine 5'-triphosphate,3'-diphosphate -> Phosphate + H+ + Guanosine 3',5'-bis(diphosphate)  (cytosol)
   KEGG R03409; MetaNetX MNXR100099

3. polyphosphate kinase, EC 2.7.4.1
   Phosphate + ATP -> PPi + ADP  (cytosol)
   Genes: NZ_CP042582_1_3472182_3470110

Subsystem: polyphosphate metabolism